L-methionine biosynthesis via de novo pathway in Thermosipho atlanticus DSM 15807

Class: Amino-acid biosynthesis. Proteins placed by automatic annotation (unreviewed entries).

Sub-pathway: L-homoserine from L-aspartate
Step 1 of 3: aspartate kinase (EC 2.7.2.4). Genes: SAMN02745199_0921 (A0A1M5SK77)
  L-aspartate + ATP = 4-phospho-L-aspartate + ADP [RHEA:23776]
